Organism: Hordeum vulgare
Source: MapMan bin assignment (PLAZA 5.0)

Genes assigned to this bin (2):
- Horvu_MOREX_5H01G250400
- Horvu_MOREX_4H01G159200

MapMan bin: External stimuli response > gravity > sensing and signalling > transcription factor (SCR)
Identifier: 26.3.1.5
Parent bin: External stimuli response > gravity > sensing and signalling
